Nitrogen metabolism in Photobacterium phosphoreum
Subsystem of Photobacterium_phosphoreum_S22_bc18_testmultiplegenomes (TheMEMOLab/SalmonMicrobialGenomeAtlas_SMGA), a genome-scale metabolic model of Photobacterium phosphoreum. It holds 6 reactions and 9 genes.
The model file names no subsystems; reactions are grouped by the subsystem or pathway that their identifiers have in BiGG, VMH, KEGG or MetaCyc, so a group may be only a fragment of its pathway.

reaction | equation | compartment | EC | gene rule | PMID
carbonate hydro lyase carbon dioxide forming | H+ + Bicarbonate ⇌ H2O + CO2 | cytosol | 4.2.1.1 | Photobacterium_phosphoreum_S22_bc18__testmultiplegenomes.RAST.CDS.2189 or Photobacterium_phosphoreum_S22_bc18__testmultiplegenomes.RAST.CDS.2802 | -
ammonia NAD plus oxidoreductase | H2O + Ammonium + NAD+ ⇌ 2 H+ + NADH + hdxlamn | cytosol | 1.7.1.10, 1.7.99.1 | Photobacterium_phosphoreum_S22_bc18__testmultiplegenomes.RAST.CDS.4100 | -
NIRBD RXNc | 5 H+ + 3 NADH + Nitrite → 2 H2O + Ammonium + 3 NAD+ | cytosol | 1.6.6.-, 1.7.1.15, 1.7.1.4 | Photobacterium_phosphoreum_S22_bc18__testmultiplegenomes.RAST.CDS.381 and (Photobacterium_phosphoreum_S22_bc18__testmultiplegenomes.RAST.CDS.385 or Photobacterium_phosphoreum_S22_bc18__testmultiplegenomes.RAST.CDS.1434) and (Photobacterium_phosphoreum_S22_bc18__testmultiplegenomes.RAST.CDS.384 or Photobacterium_phosphoreum_S22_bc18__testmultiplegenomes.RAST.CDS.1433) | -
Nitrite reductase NADPH | 5 H+ + 3 NADPH + Nitrite → 2 H2O + Ammonium + 3 NADP+ | cytosol | 1.7.1.4 | (Photobacterium_phosphoreum_S22_bc18__testmultiplegenomes.RAST.CDS.385 or Photobacterium_phosphoreum_S22_bc18__testmultiplegenomes.RAST.CDS.1434) or (Photobacterium_phosphoreum_S22_bc18__testmultiplegenomes.RAST.CDS.1433 or Photobacterium_phosphoreum_S22_bc18__testmultiplegenomes.RAST.CDS.384) | -
nitrous oxide NAD plus oxidoreductase | H+ + NADH + 2 Nitric oxide → H2O + NAD+ + Nitrous oxide | cytosol | 1.7.1.14 | Photobacterium_phosphoreum_S22_bc18__testmultiplegenomes.RAST.CDS.4281 | -
carbamate hydro lyase | 2 H+ + cbmt → CO2 + Ammonium | cytosol | 3.5.1.110, 4.2.1.104 | unknown gene | -

Genes: Photobacterium_phosphoreum_S22_bc18__testmultiplegenomes.RAST.CDS.2189, Photobacterium_phosphoreum_S22_bc18__testmultiplegenomes.RAST.CDS.2802, Photobacterium_phosphoreum_S22_bc18__testmultiplegenomes.RAST.CDS.4100, Photobacterium_phosphoreum_S22_bc18__testmultiplegenomes.RAST.CDS.381, Photobacterium_phosphoreum_S22_bc18__testmultiplegenomes.RAST.CDS.385, Photobacterium_phosphoreum_S22_bc18__testmultiplegenomes.RAST.CDS.1434, Photobacterium_phosphoreum_S22_bc18__testmultiplegenomes.RAST.CDS.384, Photobacterium_phosphoreum_S22_bc18__testmultiplegenomes.RAST.CDS.1433, Photobacterium_phosphoreum_S22_bc18__testmultiplegenomes.RAST.CDS.4281